AMP biosynthesis via salvage pathway in Epichloe festucae Fl1

Class: Purine metabolism. Proteins placed by automatic annotation (unreviewed entries).

Sub-pathway: AMP from adenine
Step 1 of 1: adenine phosphoribosyltransferase (EC 2.4.2.7). Genes: C2857_003434 (A0A7U3Q211)
  AMP + diphosphate = 5-phospho-alpha-D-ribose 1-diphosphate + adenine [RHEA:16609]

Sub-pathway: AMP from adenosine
Step 1 of 1: adenosine kinase (EC 2.7.1.20). Genes: C2857_006202 (A0A7S9KTC3)
  adenosine + ATP = AMP + ADP + H(+) [RHEA:20824]
